# Lysosome - Carettochelys insculpta (pitted-shelled turtle)
KEGG pathway ciz04142
Organism: Carettochelys insculpta (pitted-shelled turtle) (Eukaryotes > Animals > Reptiles > Testudines)
The steps and any description are KEGG's general ones. This genome's genes are matched to them by orthology.
Only part of this genome's gene assignments is listed here.
Class: Cellular Processes > Transport and catabolism

## Genes
  PIKFYVE (142016898): (RefSeq) 1-phosphatidylinositol 3-phosphate 5-kinase isoform X1 [K00921; EC 2.7.1.150]
  142015735: LOW QUALITY PROTEIN: lipase member M-like [K01052; EC 3.1.1.13]
  142015794: LOW QUALITY PROTEIN: lysosomal acid lipase\/cholesteryl ester hydrolase-like [K01052; EC 3.1.1.13]
  LIPA (142016135): (RefSeq) lysosomal acid lipase\/cholesteryl ester hydrolase [K01052; EC 3.1.1.13]
  PPT1 (142001162): (RefSeq) palmitoyl-protein thioesterase 1 [K01074; EC 3.1.2.22]
  PPT2 (142025141): (RefSeq) lysosomal thioesterase PPT2 [K01074; EC 3.1.2.22]
  NAGPA (142021622): (RefSeq) N-acetylglucosamine-1-phosphodiester alpha-N-acetylglucosaminidase isoform X1 [K01125; EC 3.1.4.45]
  GALNS (142020759): (RefSeq) N-acetylgalactosamine-6-sulfatase [K01132; EC 3.1.6.4]
  ARSA (142001524): (RefSeq) arylsulfatase A isoform X1 [K01134; EC 3.1.6.8]
  ARSB (142013715): (RefSeq) arylsulfatase B isoform X1 [K01135; EC 3.1.6.12]
  IDS (142020119): (RefSeq) iduronate 2-sulfatase [K01136; EC 3.1.6.13]
  142004342: N-acetylglucosamine-6-sulfatase-like [K01137; EC 3.1.6.14]
  GNS (142023045): (RefSeq) N-acetylglucosamine-6-sulfatase [K01137; EC 3.1.6.14]
  DNASE2 (142003226): (RefSeq) deoxyribonuclease-2-alpha [K01158; EC 3.1.22.1]
  DNASE2B (142017769): (RefSeq) deoxyribonuclease-2-beta [K01158; EC 3.1.22.1]
  142006428: sialidase-1-like [K01186; EC 3.2.1.18]
  142024697: sialidase-1-like [K01186; EC 3.2.1.18]
  GLA (142020022): (RefSeq) alpha-galactosidase A [K01189; EC 3.2.1.22]
  MANBA (142012754): (RefSeq) beta-mannosidase [K01192; EC 3.2.1.25]
  GUSB (142022941): (RefSeq) beta-glucuronidase [K01195; EC 3.2.1.31]
  SPAM1 (142007463): (RefSeq) hyaluronidase PH-20 [K01197; EC 3.2.1.35]
  HYAL3 (142018775): (RefSeq) hyaluronidase-3 isoform X1 [K01197; EC 3.2.1.35]
  HYAL2 (142018839): (RefSeq) hyaluronidase-2 [K01197; EC 3.2.1.35]
  HYAL1 (142019053): (RefSeq) hyaluronidase-1 isoform X1 [K01197; EC 3.2.1.35]
  142019097: hyaluronidase-1-like [K01197; EC 3.2.1.35]
  HYAL4 (142019157): (RefSeq) hyaluronidase-4 [K01197; EC 3.2.1.35]
  142019261: hyaluronidase-4-like [K01197; EC 3.2.1.35]
  142003519: lysosomal acid glucosylceramidase-like [K01201; EC 3.2.1.45]
  GBA1 (142003858): (RefSeq) lysosomal acid glucosylceramidase isoform X1 [K01201; EC 3.2.1.45]
  GALC (142015313): (RefSeq) galactocerebrosidase isoform X1 [K01202; EC 3.2.1.46]
  NAGA (142021457): (RefSeq) alpha-N-acetylgalactosaminidase [K01204; EC 3.2.1.49]
  142021738: alpha-N-acetylgalactosaminidase-like isoform X1 [K01204; EC 3.2.1.49]
  NAGLU (142002830): (RefSeq) alpha-N-acetylglucosaminidase [K01205; EC 3.2.1.50]
  FUCA1 (142001307): (RefSeq) tissue alpha-L-fucosidase [K01206; EC 3.2.1.51]
  FUCA2 (142011277): (RefSeq) plasma alpha-L-fucosidase [K01206; EC 3.2.1.51]
  IDUA (142013324): (RefSeq) alpha-L-iduronidase isoform X1 [K01217; EC 3.2.1.76]
  CTSC (142007324): (RefSeq) dipeptidyl peptidase 1 [K01275; EC 3.4.14.1]
  TPP1 (142020805): (RefSeq) tripeptidyl-peptidase 1 isoform X1 [K01279; EC 3.4.14.9]
  142002106: mast cell protease 1-like [K01319; EC 3.4.21.20]
  142002363: cathepsin G-like [K01319; EC 3.4.21.20]
  142002444: mast cell protease 2-like [K01319; EC 3.4.21.20]
  CTSB (142011653): (RefSeq) cathepsin B isoform X1 [K01363; EC 3.4.22.1]
  142002196: procathepsin L-like [K01365; EC 3.4.22.15]
  CTSL (142013573): (RefSeq) procathepsin L [K01365; EC 3.4.22.15]
  CTSH (142019786): (RefSeq) pro-cathepsin H [K01366; EC 3.4.22.16]
  142003786: cathepsin S-like isoform X1 [K01368; EC 3.4.22.27]
  142003991: cathepsin S-like [K01368; EC 3.4.22.27]
  LGMN (142014280): (RefSeq) legumain [K01369; EC 3.4.22.34]
  CTSK (142003990): (RefSeq) cathepsin K [K01371; EC 3.4.22.38]
  142018983: cathepsin F-like isoform X1 [K01373; EC 3.4.22.41]
  CTSO (142012079): (RefSeq) cathepsin O [K01374; EC 3.4.22.42]
  CTSD (142014762): (RefSeq) cathepsin D [K01379; EC 3.4.23.5]
  142024269: cathepsin D-like [K01379; EC 3.4.23.5]
  CTSE (142001776): (RefSeq) cathepsin E [K01382; EC 3.4.23.34]
  142022802: cathepsin E-B-like [K01382; EC 3.4.23.34]
  AGA (142012548): (RefSeq) N(4)-(beta-N-acetylglucosaminyl)-L-asparaginase isoform X1 [K01444; EC 3.5.1.26]
  SGSH (142023374): (RefSeq) N-sulfoglucosamine sulfohydrolase [K01565; EC 3.10.1.1]
  ATP6V1H (142008564): V-type H+-transporting ATPase subunit H [K02144]
  142003838: V-type proton ATPase catalytic subunit A-like [K02145; EC 7.1.2.2]
  ATP6V1A (142016721): (RefSeq) V-type proton ATPase catalytic subunit A [K02145; EC 7.1.2.2]
  ATP6V0D2 (142009241): V-type H+-transporting ATPase subunit d [K02146]
  142020816: V-type H+-transporting ATPase subunit d [K02146]
  ATP6V0D1 (142020916): V-type H+-transporting ATPase subunit d [K02146]
  142004257: V-type H+-transporting ATPase subunit B [K02147]
  ATP6V1B1 (142011913): V-type H+-transporting ATPase subunit B [K02147]
  ATP6V1C1 (142008474): V-type H+-transporting ATPase subunit C [K02148]
  ATP6V1C2 (142011563): V-type H+-transporting ATPase subunit C [K02148]
  ATP6V1D (142014545): V-type H+-transporting ATPase subunit D [K02149]
  ATP6V1E1 (142019178): V-type H+-transporting ATPase subunit E [K02150]
  142006430: V-type H+-transporting ATPase subunit G [K02152]
  ATP6V1G3 (142017626): V-type H+-transporting ATPase subunit G [K02152]
  ATP6V1G1 (142023835): V-type H+-transporting ATPase subunit G [K02152]
  ATP6V1G2 (142025168): V-type H+-transporting ATPase subunit G [K02152]
  ATP6V0E1 (142021223): V-type H+-transporting ATPase subunit e [K02153]
  ATP6V0A1 (142002687): V-type H+-transporting ATPase subunit a [K02154]
  TCIRG1 (142014891): V-type H+-transporting ATPase subunit a [K02154]
  ATP6V0A4 (142019945): V-type H+-transporting ATPase subunit a [K02154]
  142022831: V-type H+-transporting ATPase subunit a [K02154]
  ATP6V0C (142021452): V-type H+-transporting ATPase 16kDa proteolipid subunit [K02155]
  ATP6V0B (142017659): V-type H+-transporting ATPase 21kDa proteolipid subunit [K03661]
  142023812: V-type H+-transporting ATPase S1 subunit [K03662]
  ATP6AP1 (142024569): V-type H+-transporting ATPase S1 subunit [K03662]
  LAMTOR3 (142012767): ragulator complex protein LAMTOR3 [K04370]
  CLTA (142013320): clathrin light chain A [K04644]
  CLTB (142021390): clathrin light chain B [K04645]
  CLTCL1 (142022445): clathrin heavy chain [K04646]
  CLTC (142023285): clathrin heavy chain [K04646]
  MCOLN1 (142002994): mucolipin 1 [K04992]
  MCOLN2 (142017579): mucolipin 2 [K04993]
  CLCN7 (142021467): chloride channel 7 [K05016]
  TLR3 (142012045): (RefSeq) toll-like receptor 3 [K05401]
  TLR7 (142012517): toll-like receptor 7 [K05404]
  ABCA5 (142023729): ATP-binding cassette, subfamily A (ABC1), member 5 [K05648]
  PLA2G15 (142020687): (RefSeq) lysosomal phospholipase A and acyltransferase [K06129; EC 3.1.1.5]
  CD63 (142003338): (RefSeq) CD63 antigen [K06497]
  142017203: CD63 antigen-like [K06497]
  CD68 (142005695): (RefSeq) macrosialin [K06501]
  LAMP1 (142011387): (RefSeq) lysosome-associated membrane glycoprotein 1 isoform X1 [K06528]
  LAMP2 (142020262): (RefSeq) lysosome-associated membrane glycoprotein 2 isoform X1 [K06528]
  CD164 (142011391): (RefSeq) sialomucin core protein 24 [K06546]
  LAMP3 (142018660): (RefSeq) lysosome-associated membrane glycoprotein 3 [K06562]
  IGF2R (142011218): (RefSeq) cation-independent mannose-6-phosphate receptor [K06564]
  MTOR (142001048): (RefSeq) serine\/threonine-protein kinase mTOR isoform X1 [K07203; EC 2.7.11.1]
  RPTOR (142023536): regulatory associated protein of mTOR [K07204]
  RAB7A (142018803): (RefSeq) ras-related protein Rab-7a [K07897; EC 3.6.5.2]
  ARL8A (142001967): ADP-ribosylation factor-like protein 8 [K07955]
  142007464: ADP-ribosylation factor-like protein 8 [K07955]
  ARL8B (142018763): ADP-ribosylation factor-like protein 8 [K07955]
  SLC2A6 (142023992): MFS transporter, SP family, solute carrier family 2 (facilitated glucose transporter), member 6 [K08144]
  GNPTAB (142020033): (RefSeq) N-acetylglucosamine-1-phosphotransferase subunits alpha\/beta [K08239; EC 2.7.8.17]
  MLST8 (142021667): target of rapamycin complex subunit LST8 [K08266]
  BLOC1S4 (142009462): biogenesis of lysosome-related organelles complex 1 subunit 4 [K08366]
  STX17 (142009632): syntaxin 17 [K08491]
  SNAP29 (142022539): synaptosomal-associated protein 29 [K08509]
  VAMP8 (142004248): vesicle-associated membrane protein 8 [K08512]
  142012168: vesicle-associated membrane protein 8 [K08512]
  VAMP7 (142020414): vesicle-associated membrane protein 7 [K08515]
  CTSZ (142022194): (RefSeq) cathepsin Z [K08568; EC 3.4.18.1]
  TFE3 (142025050): transcription factor E3 [K09105]
  MITF (142018829): microphthalmia-associated transcription factor [K09455]
  GNPTG (142021657): N-acetylglucosamine-1-phosphate transferase, gamma subunit [K10087]
  M6PR (142017439): cation-dependent mannose-6-phosphate receptor [K10089]
  142006848: toll-like receptor 8 [K10170]
  142006849: toll-like receptor 8 [K10170]
  142006850: toll-like receptor 8 [K10170]
  HGSNAT (142012876): (RefSeq) heparan-alpha-glucosaminide N-acetyltransferase isoform X1 [K10532; EC 2.3.1.78]
  TELO2 (142021896): telomere length regulation protein [K11137]
  AP2A2 (142014767): AP-2 complex subunit alpha [K11824]
  AP2A1 (142024500): AP-2 complex subunit alpha [K11824]
  AP2B1 (142023197): AP-2 complex subunit beta-1 [K11825]
  AP2M1 (142018321): AP-2 complex subunit mu-1 [K11826]
  AP2S1 (142024335): AP-2 complex subunit sigma-1 [K11827]
  SLC17A5 (142011479): MFS transporter, ACS family, solute carrier family 17 (sodium-dependent inorganic phosphate cotransporter), member 5 [K12301]
  ENTPD4 (142004305): (RefSeq) ectonucleoside triphosphate diphosphohydrolase 4 isoform X1 [K12305; EC 3.6.1.6]
  MFSD8 (142012670): MFS transporter, DHA1 family, ceroid-lipofuscinosis neuronal protein 7 [K12307]
  142018284: MFS transporter, DHA1 family, ceroid-lipofuscinosis neuronal protein 7 [K12307]
  GLB1 (142009732): (RefSeq) beta-galactosidase isoform X1 [K12309; EC 3.2.1.23]
  CTBS (142017983): di-N-acetylchitobiase [K12310; EC 3.2.1.-]
  MAN2B1 (142003469): (RefSeq) lysosomal alpha-mannosidase [K12311; EC 3.2.1.24]
  142021517: lysosomal alpha-glucosidase-like isoform X1 [K12316; EC 3.2.1.20]
  GAA (142023537): (RefSeq) lysosomal alpha-glucosidase [K12316; EC 3.2.1.20]
  SLC11A1 (142016812): natural resistance-associated macrophage protein 1 [K12347]
  ASAH1 (142012520): (RefSeq) acid ceramidase [K12348; EC 3.5.1.23]
  SMPD1 (142022018): (RefSeq) sphingomyelin phosphodiesterase [K12350; EC 3.1.4.12]
  CLN6 (142019736): ceroid-lipofuscinosis neuronal protein 6 [K12359]
  142010549: protein CLN8-like isoform X1 [K12360]
  142010552: protein CLN8-like [K12360]
  142010553: protein CLN8-like [K12360]
  HEXB (142013699): (RefSeq) beta-hexosaminidase subunit beta [K12373; EC 3.2.1.52]
  HEXA (142019679): (RefSeq) beta-hexosaminidase subunit alpha [K12373; EC 3.2.1.52]
  142015831: saposin [K12382]
  PSAP (142016096): saposin [K12382]
  GM2A (142021286): ganglioside GM2 activator [K12383]
  SCARB2 (142012844): lysosome membrane protein 2 [K12384]
  CTNS (142023069): cystinosin [K12386]
  LAPTM5 (142001323): lysosomal-associated transmembrane protein [K12387]
  LAPTM4B (142008484): lysosomal-associated transmembrane protein [K12387]
  LAPTM4A (142011582): lysosomal-associated transmembrane protein [K12387]
  SORT1 (142001941): sortilin [K12388]
  CLN3 (142015078): battenin [K12389]
  CLN5 (142010606): ceroid-lipofuscinosis neuronal protein 5 [K12390]
  AP1G1 (142020926): AP-1 complex subunit gamma-1 [K12391]
  AP1B1 (142022864): AP-1 complex subunit beta-1 [K12392]
  AP1M1 (142002143): AP-1 complex subunit mu [K12393]
  AP1M2 (142003100): AP-1 complex subunit mu [K12393]
  AP1S1 (142005649): AP-1 complex subunit sigma 1/2 [K12394]
  AP1S2 (142012752): AP-1 complex subunit sigma 1/2 [K12394]
  AP1S3 (142018297): AP-1 complex subunit sigma-3 [K12395]
  AP3D1 (142002484): AP-3 complex subunit delta [K12396]
  AP3B1 (142013711): AP-3 complex subunit beta [K12397]
  AP3B2 (142019558): AP-3 complex subunit beta [K12397]
  AP3S1 (142013593): AP-3 complex subunit sigma [K12399]
  AP4E1 (142019915): AP-4 complex subunit epsilon-1 [K12400]
  AP4B1 (142001951): AP-4 complex subunit beta-1 [K12401]
  AP4M1 (142003530): AP-4 complex subunit mu-1 [K12402]
  AP4S1 (142014396): AP-4 complex subunit sigma-1 [K12403]
  GGA1 (142020641): ADP-ribosylation factor-binding protein GGA [K12404]
  GGA2 (142021779): ADP-ribosylation factor-binding protein GGA [K12404]
  GGA3 (142023666): ADP-ribosylation factor-binding protein GGA [K12404]
  CTSA (142022001): (RefSeq) lysosomal protective protein [K13289; EC 3.4.16.5]
  NPC2 (142014350): Niemann-Pick C2 protein [K13443]
  SUMF1 (142019012): (RefSeq) formylglycine-generating enzyme [K13444; EC 1.8.3.7]
  TPCN2 (142014597): two pore calcium channel protein 2 [K14077]
  SLC36A4 (142007409): solute carrier family 36 (proton-coupled amino acid transporter) [K14209]
  142021285: solute carrier family 36 (proton-coupled amino acid transporter) [K14209]
  ACP5 (142003329): (RefSeq) tartrate-resistant acid phosphatase type 5 isoform X1 [K14379; EC 3.1.3.2]
  ACP2 (142014563): (RefSeq) lysosomal acid phosphatase [K14410; EC 3.1.3.2]
  SLC15A3 (142014827): solute carrier family 15 (peptide/histidine transporter), member 3/4 [K14638]
  SLC15A4 (142022755): solute carrier family 15 (peptide/histidine transporter), member 3/4 [K14638]
  SLC38A9 (142013197): solute carrier family 38 (sodium-coupled neutral amino acid transporter), member 9 [K14995]
  SLC29A1 (142011010): solute carrier family 29 (equilibrative nucleoside transporter), member 1/2/3 [K15014]
  SLC29A3 (142016098): solute carrier family 29 (equilibrative nucleoside transporter), member 1/2/3 [K15014]
  SLC29A2 (142019055): solute carrier family 29 (equilibrative nucleoside transporter), member 1/2/3 [K15014]
  AKT1S1 (142024278): proline-rich AKT1 substrate 1 [K16184]
  142020007: Ras-related GTP-binding protein A/B [K16185]
  RRAGC (142001384): Ras-related GTP-binding protein C/D [K16186]
  RRAGD (142011438): Ras-related GTP-binding protein C/D [K16186]
  BLOC1S2 (142015696): biogenesis of lysosome-related organelles complex 1 subunit 2 [K16750]
  TPCN1 (142022744): two pore calcium channel protein 1 [K16896]
  VPS26B (142001574): vacuolar protein sorting-associated protein 26A/B [K18466]
  VPS26A (142016086): vacuolar protein sorting-associated protein 26A/B [K18466]
  142022442: vacuolar protein sorting-associated protein 29 [K18467]
  VPS29 (142022710): vacuolar protein sorting-associated protein 29 [K18467]
  VPS35 (142020473): vacuolar protein sorting-associated protein 35 [K18468]
  AP5B1 (142019022): AP-5 complex subunit beta-1 [K19022]
  AP5Z1 (142021537): AP-5 complex subunit zeta-1 [K19025]
  SPG11 (142019839): spatacsin [K19026]
  ZFYVE26 (142014542): zinc finger FYVE domain-containing protein 26 [K19027]
  LITAF (142021620): lipopolysaccharide-induced tumor necrosis factor-alpha factor [K19363]
  VPS13A (142013407): vacuolar protein sorting-associated protein 13A/C [K19525]
  VPS13C (142019899): vacuolar protein sorting-associated protein 13A/C [K19525]
  SNAPIN (142003806): SNARE-associated protein Snapin [K20002]
  OSBPL1A (142009359): oxysterol-binding protein-related protein 1/2 [K20174]
  OSBPL2 (142022398): oxysterol-binding protein-related protein 1/2 [K20174]
  HMBS (142001459): vacuolar protein sorting-associated protein 11 [K20179]
  VPS11 (142001497): vacuolar protein sorting-associated protein 11 [K20179]
  VPS16 (142012288): vacuolar protein sorting-associated protein 16 [K20180]
  VPS18 (142014447): vacuolar protein sorting-associated protein 18 [K20181]
  VPS33A (142022454): vacuolar protein sorting-associated protein 33A [K20182]
  VPS39 (142014467): Vam6/Vps39-like protein vacuolar protein sorting-associated protein 39 [K20183]
  VPS41 (142009693): vacuolar protein sorting-associated protein 41 [K20184]
  BLOC1S1 (142003153): biogenesis of lysosome-related organelles complex 1 subunit 1 [K20185]
  BLOC1S6 (142019759): biogenesis of lysosome-related organelles complex 1 subunit 6 [K20188]
  DTNBP1 (142009489): dysbindin [K20189]
  LAMTOR1 (142024179): ragulator complex protein LAMTOR1 [K20397]
  LAMTOR2 (142003765): ragulator complex protein LAMTOR2 [K20398]
  LAMTOR4 (142005694): ragulator complex protein LAMTOR4 [K20399]
  DEPTOR (142009147): DEP domain-containing mTOR-interacting protein [K20402]
  142022327: DEP domain-containing mTOR-interacting protein [K20402]
  TTI1 (142022100): TELO2-interacting protein 1 [K20403]
  OSBP (142014850): oxysterol-binding protein 1 [K20456]
  OSBPL7 (142002649): oxysterol-binding protein-related protein 3/6/7 [K20463]
  OSBPL3 (142007939): oxysterol-binding protein-related protein 3/6/7 [K20463]
  OSBPL6 (142016650): oxysterol-binding protein-related protein 3/6/7 [K20463]
  OSBPL5 (142014743): oxysterol-binding protein-related protein 5 [K20464]
  KXD1 (142002252): KxDL motif-containing protein 1 [K20818]
  BORCS5 (142007136): BLOC-1 related complex subunit 5 [K20819]
  142011441: BLOC-1 related complex subunit 6 [K20820]
  BORCS6 (142014955): BLOC-1 related complex subunit 6 [K20820]
  BORCS7 (142015942): BLOC-1 related complex subunit 7 [K20821]
  BORCS8 (142002086): BLOC-1 related complex subunit 8 [K20822]
  SLC11A2 (142002938): natural resistance-associated macrophage protein 2 [K21398]
  FIG4 (142011390): phosphatidylinositol 3,5-bisphosphate 5-phosphatase [K22913; EC 3.1.3.-]
  PLEKHM1 (142002843): pleckstrin homology domain-containing family M member 1 [K23282]
  OSTM1 (142011396): osteopetrosis-associated transmembrane protein 1 (chloride channel 7 beta subunit) [K23863]
  DMXL1 (142013511): rabconnectin-3a [K24155]
  DMXL2 (142019488): rabconnectin-3a [K24155]
  ROGDI (142021813): protein rogdi [K24628]
  WDR7 (142013843): rabconnectin-3b [K24738]
  NCOA7 (142011332): nuclear receptor coactivator 7 [K25442]
  GPR155 (142016994): lysosomal cholesterol signaling protein [K28455]
